MapMan bin: Chromatin organisation > post-translational histone modification > histone acetylation > NuA4 histone acetyltransferase complex > TINTIN module > component EAF7
Species: Anthoceros agrestis
Database: MapMan bin assignment (PLAZA 5.0)
Identifier: 12.3.1.1.3.1
Parent bin: Chromatin organisation > post-translational histone modification > histone acetylation > NuA4 histone acetyltransferase complex > TINTIN module

Genes assigned to this bin (2):
- AagrBONN_evm.TU.Sc2ySwM_117.1651
- AagrBONN_evm.TU.Sc2ySwM_228.4858
